Cytoskeleton organisation > microtubular network > microtubule dynamics > microtubule (MT) plus-end-tracking > MT plus-end-tracking protein (EB1)
Hordeum vulgare, MapMan bin assignment (PLAZA 5.0)

Identifier: 20.1.5.1.1
Parent bin: Cytoskeleton organisation > microtubular network > microtubule dynamics > microtubule (MT) plus-end-tracking

Genes assigned to this bin (2):
- Horvu_MOREX_1H01G282300
- Horvu_MOREX_2H01G716500
